Organism: Heyndrickxia coagulans DSM 1 ATCC 7050, genome GCF_000832905.1 (Bacilli); 22 of 26 orthologous groups of one pathway present.

- AlaS, Alanyl-tRNA synthetase (COG0013; EC 6.1.1.7): BF29_RS04260 (WP_029142446.1, 881 aa)
  tRNA(Ala) + L-alanine + ATP = L-alanyl-tRNA(Ala) + AMP + diphosphate
- AsnS, Aspartyl/asparaginyl-tRNA synthetase (COG0017; EC 6.1.1.22): BF29_RS02905 (WP_029141502.1, 430 aa)
  tRNA(Asn) + L-asparagine + ATP = L-asparaginyl-tRNA(Asn) + AMP + diphosphate + H(+)
- ArgS, Arginyl-tRNA synthetase (COG0018; EC 6.1.1.19): BF29_RS10265 (WP_013860769.1, 556 aa)
  tRNA(Arg) + L-arginine + ATP = L-arginyl-tRNA(Arg) + AMP + diphosphate
- AspS, Aspartyl-tRNA synthetase (COG0173; EC 6.1.1.12): BF29_RS04445 (WP_013859769.1, 590 aa)
  tRNA(Asp) + L-aspartate + ATP = L-aspartyl-tRNA(Asp) + AMP + diphosphate
- CysS, Cysteinyl-tRNA synthetase (COG0215; EC 6.1.1.16): BF29_RS11645 (WP_029142781.1, 465 aa)
  tRNA(Cys) + L-cysteine + ATP = L-cysteinyl-tRNA(Cys) + AMP + diphosphate
- GatA, Asp-tRNAAsn/Glu-tRNAGln amidotransferase A subunit or related amidase (COG0154; EC 6.3.5.7): BF29_RS09030 (WP_017552719.1, 485 aa), BF29_RS14840 (WP_029142011.1, 495 aa)
  L-glutamyl-tRNA(Gln) + L-glutamine + ATP + H2O = L-glutaminyl-tRNA(Gln) + L-glutamate + ADP + phosphate + H(+)
- GatB, Asp-tRNAAsn/Glu-tRNAGln amidotransferase B subunit (COG0064): BF29_RS09025 (WP_019721611.1, 477 aa)
- GatC, Asp-tRNAAsn/Glu-tRNAGln amidotransferase C subunit (COG0721): BF29_RS09035 (WP_013860580.1, 96 aa)
- GRS1, Glycyl-tRNA synthetase (COG0423; EC 6.1.1.14): BF29_RS13700 (WP_029141278.1, 460 aa)
  tRNA(Gly) + glycine + ATP = glycyl-tRNA(Gly) + AMP + diphosphate
- HisS, Histidyl-tRNA synthetase (COG0124; EC 6.1.1.21): BF29_RS04450 (WP_029141953.1, 427 aa)
  tRNA(His) + L-histidine + ATP = L-histidyl-tRNA(His) + AMP + diphosphate + H(+)
- IleS, Isoleucyl-tRNA synthetase (COG0060; EC 6.1.1.5): BF29_RS00390 (WP_029142301.1, 922 aa)
  tRNA(Ile) + L-isoleucine + ATP = L-isoleucyl-tRNA(Ile) + AMP + diphosphate
- LeuS, Leucyl-tRNA synthetase (COG0495; EC 6.1.1.4): BF29_RS05665 (WP_029141460.1, 804 aa)
  tRNA(Leu) + L-leucine + ATP = L-leucyl-tRNA(Leu) + AMP + diphosphate
- LysU, Lysyl-tRNA synthetase (class II) (COG1190; EC 6.1.1.6): BF29_RS11390 (WP_019722065.1, 495 aa)
  tRNA(Lys) + L-lysine + ATP = L-lysyl-tRNA(Lys) + AMP + diphosphate
- MetG, Methionyl-tRNA synthetase (COG0143; EC 6.1.1.10): BF29_RS11195 (WP_029141896.1, 655 aa)
  tRNA(Met) + L-methionine + ATP = L-methionyl-tRNA(Met) + AMP + diphosphate
- PheS, Phenylalanyl-tRNA synthetase alpha subunit (COG0016; EC 6.1.1.20): BF29_RS05025 (WP_013859882.1, 345 aa)
  tRNA(Phe) + L-phenylalanine + ATP = L-phenylalanyl-tRNA(Phe) + AMP + diphosphate + H(+)
- PheT, Phenylalanyl-tRNA synthetase beta subunit (COG0072; EC 6.1.1.20): BF29_RS05020 (WP_029142308.1, 804 aa)
  tRNA(Phe) + L-phenylalanine + ATP = L-phenylalanyl-tRNA(Phe) + AMP + diphosphate + H(+)
- ProS, Prolyl-tRNA synthetase (COG0442; EC 6.1.1.15): BF29_RS01015 (WP_029141557.1, 569 aa)
  tRNA(Pro) + L-proline + ATP = L-prolyl-tRNA(Pro) + AMP + diphosphate
- SerS, Seryl-tRNA synthetase (COG0172; EC 6.1.1.11): BF29_RS11500 (WP_029142749.1, 426 aa)
  (1) tRNA(Ser) + L-serine + ATP = L-seryl-tRNA(Ser) + AMP + diphosphate + H(+). (2) tRNA(Sec) + L-serine + ATP = L-seryl-tRNA(Sec) + AMP + diphosphate + H(+)
- TrpS, Tryptophanyl-tRNA synthetase (COG0180; EC 6.1.1.2): BF29_RS16345 (WP_017553949.1, 330 aa)
  tRNA(Trp) + L-tryptophan + ATP = L-tryptophyl-tRNA(Trp) + AMP + diphosphate + H(+)
- TyrS, Tyrosyl-tRNA synthetase (COG0162; EC 6.1.1.1): BF29_RS05400 (WP_013859957.1, 419 aa)
  tRNA(Tyr) + L-tyrosine + ATP = L-tyrosyl-tRNA(Tyr) + AMP + diphosphate + H(+)
- ThrS, Threonyl-tRNA synthetase (COG0441; EC 6.1.1.3): BF29_RS05125 (WP_029142484.1, 640 aa)
  tRNA(Thr) + L-threonine + ATP = L-threonyl-tRNA(Thr) + AMP + diphosphate + H(+)
- ValS, Valyl-tRNA synthetase (COG0525; EC 6.1.1.9): BF29_RS04745 (WP_017553790.1, 881 aa)
  tRNA(Val) + L-valine + ATP = L-valyl-tRNA(Val) + AMP + diphosphate
Not found in this genome: GlyS (COG0751), GlyQ (COG0752), LysS (COG1384), SepRS (COG2024)

Pathway or system: Aminoacyl-tRNA synthetases.
